DTMP biosynthesis via salvage pathway in Phyllobacterium brassicacearum

Class: Pyrimidine metabolism. Proteins placed by automatic annotation (unreviewed entries).

Sub-pathway: dTMP from thymine
Step 1 of 2: thymidine phosphorylase (EC 2.4.2.4); pyrimidine-nucleoside phosphorylase (EC 2.4.2.2). Genes: deoA (CU102_20765, A0A2P7BEG8)
  thymidine + phosphate = 2-deoxy-alpha-D-ribose 1-phosphate + thymine [RHEA:16037]
